Organism: [Bacillus] selenitireducens MLS10. Proteins placed by automatic annotation (unreviewed entries).

Sub-pathway: (S)-dihydroorotate from bicarbonate
Step 1 of 3: carbamoyl-phosphate synthase (glutamine-hydrolyzing) (EC 6.3.5.5); glutaminase (EC 3.5.1.2). Genes: carA (Bsel_1675, D6XTP7), carA (Bsel_1966, D6XUI4)
  hydrogencarbonate + L-glutamine + 2 ATP + H2O = carbamoyl phosphate + L-glutamate + 2 ADP + phosphate + 2 H(+) [RHEA:18633]
  L-glutamine + H2O = L-glutamate + NH4(+) [RHEA:15889]
Step 1 of 3: carbamoyl-phosphate synthase (glutamine-hydrolyzing) (EC 6.3.5.5); carbamoyl-phosphate synthase (ammonia) (EC 6.3.4.16). Genes: carB (Bsel_1676, D6XTP8), carB (Bsel_1965, D6XUI3)
  hydrogencarbonate + L-glutamine + 2 ATP + H2O = carbamoyl phosphate + L-glutamate + 2 ADP + phosphate + 2 H(+) [RHEA:18633]
  hydrogencarbonate + NH4(+) + 2 ATP = carbamoyl phosphate + 2 ADP + phosphate + 2 H(+) [RHEA:18029]
Step 2 of 3: aspartate carbamoyltransferase (EC 2.1.3.2). Genes: pyrB (Bsel_1673, D6XTP5)
  carbamoyl phosphate + L-aspartate = N-carbamoyl-L-aspartate + phosphate + H(+) [RHEA:20013]
Step 3 of 3: dihydroorotase (EC 3.5.2.3). Genes: pyrC (Bsel_1674, D6XTP6)
  (S)-dihydroorotate + H2O = N-carbamoyl-L-aspartate + H(+) [RHEA:24296]

Sub-pathway: orotate from (S)-dihydroorotate (NAD(+) route)
Step 1 of 1: dihydroorotate dehydrogenase (NAD(+)) (EC 1.3.1.14). Genes: pyrD (Bsel_1678, D6XTQ0)
  (S)-dihydroorotate + NAD(+) = orotate + NADH + H(+) [RHEA:13513]
  (S)-dihydroorotate + A = orotate + AH2 [RHEA:18073]

Sub-pathway: UMP from orotate
Step 1 of 2: orotate phosphoribosyltransferase (EC 2.4.2.10). Genes: pyrE (Bsel_1680, D6XTQ2)
  orotidine 5'-phosphate + diphosphate = orotate + 5-phospho-alpha-D-ribose 1-diphosphate [RHEA:10380]
Step 2 of 2: orotidine-5'-phosphate decarboxylase (EC 4.1.1.23). Genes: pyrF (Bsel_1679, D6XTQ1)
  orotidine 5'-phosphate + H(+) = UMP + CO2 [RHEA:11596]

Not placed at a step:
Other members. Genes: pyrK (Bsel_1677, D6XTP9)

Pathway: UMP biosynthesis via de novo pathway (pyrimidine metabolism) in [Bacillus] selenitireducens MLS10.
